7,8-dihydroneopterin triphosphate biosynthesis in Liquorilactobacillus aquaticus DSM 21051

Class: Cofactor biosynthesis. Proteins placed by automatic annotation (unreviewed entries).

Sub-pathway: 7,8-dihydroneopterin triphosphate from GTP
Step 1 of 1: GTP cyclohydrolase I (EC 3.5.4.16); 2-amino-4-hydroxy-6-hydroxymethyldihydropteridine diphosphokinase (EC 2.7.6.3). Genes: folE (FC19_GL000601, A0A0R2CYI7)
  GTP + H2O = 7,8-dihydroneopterin 3'-triphosphate + formate + H(+) [RHEA:17473]
  6-hydroxymethyl-7,8-dihydropterin + ATP = (7,8-dihydropterin-6-yl)methyl diphosphate + AMP + H(+) [RHEA:11412]
